DNA replication in Pseudodesulfovibrio alkaliphilus

Class: Genetic information processing. Proteins placed by automatic annotation (unreviewed entries).

Member: ribonucleoside-diphosphate reductase (EC 1.17.4.1). Genes: GKC30_13010 (A0A7K1KR32)
  a 2'-deoxyribonucleoside 5'-diphosphate + [thioredoxin]-disulfide + H2O = a ribonucleoside 5'-diphosphate + [thioredoxin]-dithiol [RHEA:23252]
